# Homologous recombination - Trichophyton benhamiae
KEGG pathway abe03440
Organism: Trichophyton benhamiae (Eukaryotes > Fungi > Ascomycetes > Eurotiomycetes)
Projected from a reference pathway through KEGG orthologs, so not all of it need apply to this organism.
Class: Genetic Information Processing > Replication and repair

Homologous recombination (HR) is essential for the accurate repair of DNA double-strand breaks (DSBs), potentially lethal lesions. HR takes place in the late S-G2 phase of the cell cycle and involves the generation of a single-stranded region of DNA, followed by strand invasion, formation of a Holliday junction, DNA synthesis using the intact strand as a template, branch migration and resolution. It is investigated that RecA/Rad51 family proteins play a central role. The breast cancer susceptibility protein Brca2 and the RecQ helicase BLM (Bloom syndrome mutated) are tumor suppressors that maintain genome integrity, at least in part, through HR.

Genes:
* ARB_01727: hypothetical protein [K10865]
* ARB_03387: phosphotidylinositol kinase Tel1, putative [K04728; EC 2.7.11.1]
* ARB_03189: hypothetical protein [K10881]
* ARB_01638: DNA repair protein (Rad57), putative [K10958]
* ARB_02596: hypothetical protein [K07466]
* ARB_06322: possible replication factor-a protein [K10739]
* ARB_03186: hypothetical protein [K04482]
* ARB_01608: RAD52 DNA repair protein RADC [K10873]
* ARB_07440: hypothetical protein [K10875; EC 5.6.2.-]
* ARB_01851: hypothetical protein [K10877; EC 5.6.2.-]
* POL3 (ARB_03250): Catalytic subunit of DNA polymerase delta [K02327; EC 2.7.7.7]
* ARB_01095: hypothetical protein [K02328]
* ARB_03262: hypothetical protein [K03504]
* ARB_02740: DNA polymerase delta subunit 4, putative [K03505]
* ARB_04991: RecQ family helicase MusN [K10901; EC 5.6.2.4]
* ARB_03463: hypothetical protein [K03165; EC 5.6.2.1]
* ARB_02829: hypothetical protein [K03165; EC 5.6.2.1]
* ARB_00093: hypothetical protein [K08991; EC 3.1.22.-]
* ARB_02716: hypothetical protein [K10882; EC 3.1.22.-]
